EMBL GEMs Planococcus antarcticus DSM 14505, a genome-scale metabolic model of Planococcus antarcticus DSM 14505: subsystems with one or two reactions
The model file names no subsystems; reactions are grouped by the subsystem or pathway that their identifiers have in BiGG, VMH, KEGG or MetaCyc, so a group may be only a fragment of its pathway.

1 2 Propanediol Catabolism
- (R)-Propane-1,2-diol -> H2O + Propanal in the cytosol. R Propane 1 2 diol dehydratase, no gene assigned.
- CoA + NAD+ + Propanal <-> H+ + NADH + Propanoyl-CoA in the cytosol. Methylmalonate-semialdehyde dehydrogenase (propanol) (EC 1.2.1.87), no gene assigned.

Ubiquinone and other terpenoid-quinone biosynthesis
- 2-Oxoglutarate + H+ + Isochorismate -> 2-Succinyl-6-hydroxy-2,4-cyclohexadiene-1-carboxylate + CO2 + Pyruvate in the cytosol. 2 succinyl 6 hydroxy 2 4 cyclohexadiene 1 carboxylate synthase (EC 2.2.1.9, 2.5.1.64, 4.1.1.71), encoded by WP_006831223.1.

PHAs Metabolism
- (R)-3-Hydroxydodecanoyl-[acyl-carrier protein] + CoA <-> Acyl carrier protein + (R)-3-Hydroxydodecanoyl-CoA in the cytosol. 3 Hydroxyacyl ACPCoA Transacylase, no gene assigned.
- 3-Oxododecanoyl-CoA + H+ + NADPH <-> NADP+ + (R)-3-Hydroxydodecanoyl-CoA in the cytosol. R  Hydroxyacyl CoANADP oxidoreductase, encoded by WP_065536918.1.

Benzoate degradation
- CoA + 3-Oxoadipyl-CoA -> Acetyl-CoA + Succinyl-CoA in the cytosol. 3-oxoadipyl-CoA thiolase (EC 2.3.1.174), encoded by WP_006829801.1.

Urea cycle and metabolism of amino groups
- 4-Aminobutanal + H2O + NADP+ -> 4-Aminobutanoate + 2 H+ + NADPH in the cytosol. 4-Aminobutyraldehyde:NAD+ oxidoreductase (EC 1.2.1.3), encoded by WP_006829086.1.

Tyrosine metabolism
- H2O + NAD+ + 2-Hydroxy-5-carboxymethylmuconate-Semialdehyde -> 2 H+ + NADH + 5-Carboxymethyl-2-hydroxymuconate in the cytosol. 4 carboxy 2 hydroxymuconate 6 semialdehyde dehydrogenase (EC 1.2.1.60), no gene assigned.
- 2-Hydroxyhepta-2-4-dienedioate <-> 2-Oxohept-3-ene-1,7-dioate in the cytosol. 2-hydroxyhepta-2,4-diene-1,7-dioate isomerase, encoded by WP_006829754.1.

Vitamins & Cofactor Biosynthesis
- Acyl carrier protein + H2O -> Apoprotein + H+ + Pantetheine 4'-phosphate in the cytosol. [acyl-carrier-protein] phosphodiesterase (EC 3.1.4.14), encoded by WP_006831678.1.

Vitamins and Cofactor Biosynthesis
- CoA + H2O -> 2 H+ + Pantetheine 4'-phosphate + Adenosine 3',5'-bisphosphate in the cytosol. Acyl Carrier Protein Synthase (EC 3.6.1.-), encoded by WP_006830607.1.
- D-4'-Phosphopantothenate + CTP + L-Cysteine -> N-((R)-4-Phosphopantothenoyl)-L-cysteine + CDP + H+ + Phosphate in the cytosol. Phosphopantothenate-cysteine ligase (EC 6.3.2.5), encoded by WP_040851928.1.

Propanoate metabolism
- ATP + CoA + Propionate (n-C3:0) -> AMP + Propanoyl-CoA + Diphosphate in the cytosol. Acetyl-CoA synthase (propionate) (EC 6.2.1.17), encoded by WP_065537065.1.
- ATP + Bicarbonate + Propanoyl-CoA -> ADP + H+ + (S)-Methylmalonyl-CoA + Phosphate in the cytosol. Propionyl-CoA carboxylase (EC 6.4.1.3), encoded by WP_006828843.1 or WP_006831447.1 or (WP_006828844.1 and WP_006831447.1).

Alternate Carbon, Butanediol Metabolism
- CoA + NAD+ + R Acetoin -> Acetaldehyde + Acetyl-CoA + H+ + NADH in the cytosol. Acetoin dehydrogenase, encoded by WP_006828388.1 and WP_006828389.1 and WP_006828390.1 and WP_065536405.1.

Nucleotides
- DAMP + DATP <-> 2 DADP in the cytosol. Adenylate kinase (d form), encoded by WP_006828949.1.

Purine metabolism (De novo)
- 5-amino-1-(5-phospho-D-ribosyl)imidazole + ATP + CO2 + H2O -> 5-amino-1-(5-phospho-D-ribosyl)imidazole-4-carboxylate + ADP + 2 H+ + Phosphate in the cytosol. Phosphoribosylaminoimidazole carboxylase  ATP dependent, encoded by WP_065537158.1 and WP_065537159.1.

Stickland Reaction
- 2-Oxoglutarate + D-Alanine <-> D-Glutamate + Pyruvate in the cytosol. D-alanine transaminase (EC 2.6.1.21), encoded by WP_006829966.1.

Redox Metabolism
- Hydrogen peroxide + Methanol -> Formaldehyde + 2 H2O in the cytosol. Peroxidase (multiple substrates) (EC 1.11.1.7), encoded by WP_006830590.1.
- Formaldehyde + H2O + NAD+ -> Formate + 2 H+ + NADH in the cytosol. Aldehyde dehydrogenase  formaldehyde  NAD (EC 1.2.1.46), encoded by WP_006830302.1 or WP_006830941.1 or WP_065536878.1.

Sulfur metabolism
- Reduced FMN + O2 + Taurine -> Aminoacetaldehyde + FMN + H+ + H2O + Sulfite in the cytosol. FMNH2 dependent monooxygenase, no gene assigned.
- Aminoacetaldehyde + H2O + NAD+ -> Glycine + 2 H+ + NADH in the cytosol. Aminoacetaldehyde oxidation, encoded by WP_006829086.1.

Phenylalanine, tyrosine and tryptophan biosynthesis
- Chorismate + Ammonium -> Anthranilate + H+ + H2O + Pyruvate in the cytosol. Anthranilate synthase 2 (EC 4.1.3.27), encoded by WP_006828154.1 and WP_065536256.1.

ATP-driven transport
- ATP [cytosol] + H2O [cytosol] + L-Arginine [extracellular space] -> ADP [cytosol] + L-Arginine [cytosol] + H+ [cytosol] + Phosphate [cytosol]. L-arginine transport via ABC system (EC 3.6.3.21), encoded by WP_006829448.1 and WP_006829449.1 and WP_065536694.1.

ARG transport
- Ornithine [cytosol] + L-Arginine [extracellular space] <-> L-Arginine [cytosol] + Ornithine [extracellular space]. Arginine/ornithine antiporter, no gene assigned.

Glycine, serine and threonine metabolism
- Betaine aldehyde + H2O + NAD+ -> Glycine betaine + 2 H+ + NADH in the cytosol. Betaine-aldehyde dehydrogenase (EC 1.2.1.8), encoded by WP_006830302.1 or WP_065537315.1.
- Glycine + H+ + Lipoylprotein -> CO2 + S Aminomethyldihydrolipoylprotein in the cytosol. Glycine-cleavage complex (EC 1.4.4.2), encoded by WP_006830451.1 and WP_006830452.1.

Alternate Carbon and Nitrogen source, Amines and Polyamines Metabolism
- Betaine aldehyde + H2O + NADP+ -> Glycine betaine + 2 H+ + NADPH in the cytosol. Betaine-aldehyde dehydrogenase (EC 1.2.1.8), encoded by WP_006830302.1.
- H2O + Choline sulfate -> Choline + H+ + Sulfate in the cytosol. CHOLINE-SULFATASE-RXN (EC 3.1.6.6), encoded by WP_065537190.1.

Aromatic Compound degradation
- H2O + NAD+ + Benzaldehyde -> 2 H+ + NADH + Benzoate in the cytosol. Benzaldehyde dehydrogenase (EC 1.2.1.29), encoded by WP_065536974.1.
- H2O + NAD+ + 4-Hydroxybenzaldehyde -> 4-Hydroxybenzoate + 2 H+ + NADH in the cytosol. VNDH 2 (EC 1.2.1.64), encoded by WP_065536974.1.

Other Amino Acid Metabolism
- Choline + NAD+ -> Betaine aldehyde + H+ + NADH in the cytosol. Choline dehydrogenase (EC 1.1.1.1), encoded by WP_006828655.1 or WP_065537385.1.
- D-Alanine + H2O + O2 -> Hydrogen peroxide + Ammonium + Pyruvate in the cytosol. D amino acid oxidase (EC 1.4.3.3), encoded by WP_065536443.1.

Other function
- Choline + FAD -> Betaine aldehyde + FADH2 in the cytosol. Choline dehydrogenase  FAD dependent (EC 1.1.99.1), encoded by WP_065537385.1.

Transport, ABC system
- ATP [cytosol] + H2O [cytosol] + Choline sulfate [periplasm] -> ADP [cytosol] + H+ [cytosol] + Phosphate [cytosol] + Choline sulfate [cytosol]. Choline sulfate ABC transporter, encoded by WP_006831254.1 and WP_006831256.1 and WP_006831257.1.

Secondary transporters
- 2-Dehydro-3-deoxy-D-gluconate [extracellular space] + H+ [extracellular space] <-> 2-Dehydro-3-deoxy-D-gluconate [cytosol] + H+ [cytosol]. 2-dehydro-3-deoxy-D-gluconate transport via proton symport, reversible, no gene assigned.

Folate biosynthesis
- Dihydroneopterin -> Glycolaldehyde + 2 Amino 4 hydroxy 6 hydroxymethyl 7 8 dihydropteridine in the cytosol. Dihydroneopterin aldolase, encoded by WP_065536322.1.
- 4-Aminobenzoate + 2 Amino 4 hydroxy 6 hydroxymethyl 7 8 dihydropteridine -> Dihydropteroate + H2O in the cytosol. Dihydropteroate synthase, encoded by WP_065536323.1.

Riboflavin metabolism
- GTP + 3 H2O -> Formate + 2 H+ + Diphosphate + 2 5 Diamino 6 hydroxy 4 5 phosphoribosylamino pyrimidine in the cytosol. GTP cyclohydrolase II, encoded by WP_006828167.1 or WP_006829035.1.
- H+ + H2O + 2 5 Diamino 6 hydroxy 4 5 phosphoribosylamino pyrimidine -> 5-Amino-6-(5'-phosphoribosylamino)uracil + Ammonium in the cytosol. Diaminohydroxyphosphoribosylaminopyrimidine deaminase, encoded by WP_006828166.1.

Fructose and mannose metabolism
- D-Fructose 1-phosphate <-> Dihydroxyacetone phosphate + D-Glyceraldehyde in the cytosol. D Fructose 1 phosphate D glyceraldehyde 3 phosphate lyase (EC 4.1.2.13), encoded by WP_006829254.1.

Methane metabolism
- Formate + NAD+ -> CO2 + NADH in the cytosol. Formate dehydrogenase (EC 1.2.1.2), encoded by WP_065536874.1 and WP_065536875.1.

Putative Transporters
- D-Galactarate [extracellular space] + H+ [extracellular space] <-> D-Galactarate [cytosol] + H+ [cytosol]. D-galactarte transport via proton symport, reversible, no gene assigned.

One carbon pool by folate
- 5,6,7,8-Tetrahydrofolate + S Aminomethyldihydrolipoylprotein -> 5,10-Methylenetetrahydrofolate + Ammonium + Dihydrolipolprotein in the cytosol. Glycine cleavage complex (EC 2.1.2.10), encoded by WP_006830453.1 or (WP_006828495.1 and WP_006830453.1).

Glutathione metabolism
- 2 Reduced glutathione + Hydrogen peroxide -> Oxidized glutathione + 2 H2O in the cytosol. Glutathione peridoxase (EC 1.11.1.9), encoded by WP_006828425.1 or WP_006831078.1.

Terpenoid backbone biosynthesis
- Hydroxymethylglutaryl CoA -> Acetoacetate + Acetyl-CoA in the cytosol. Hydroxymethylglutaryl-CoA lyase (EC 4.1.3.4), encoded by WP_065536772.1.

Central Metabolism
- Myo-Inositol + NAD+ -> H+ + NADH + 2-Inosose in the cytosol. Inositol 2-dehydrogenase (EC 1.1.1.18), encoded by WP_006829705.1 or WP_065536363.1.
- Acetoacetate + Succinyl-CoA -> Acetoacetyl-CoA + Succinate in the cytosol. 3-oxoacid CoA-transferase (Succinyl-CoA: acetoacetate) (EC 2.8.3.5), encoded by WP_006829341.1 or (WP_006830844.1 and WP_006830845.1).

Fatty acid elongation
- Acetyl-CoA + 20 H+ + 7 Malonyl-CoA + 14 NADPH -> 7 CO2 + 8 CoA + 6 H2O + Hexadecanoate (n-C16:0) + 14 NADP+ in the cytosol. B-ketoacyl synthetase (palmitate, n-C16:0) (EC 2.3.1.85), encoded by WP_006828279.1 and WP_006828280.1 and WP_006829223.1 and WP_006829743.1 and WP_006831522.1 and WP_065537403.1.

Channel-type facilitator
- Potassium [cytosol] + H+ [extracellular space] -> H+ [cytosol] + Potassium [extracellular space]. Potassium transport out via proton antiport, encoded by WP_006828531.1 or WP_006828533.1 or WP_006828534.1 or WP_006828536.1 or WP_006829123.1 or WP_065537099.1.

Starch and sucrose metabolism
- H2O + Maltose -> 2 D-Glucose in the cytosol. Alpha glucosidase (EC 3.2.1.20), encoded by WP_006828590.1 or WP_006829679.1.
- Maltose + Phosphate -> D-Glucose + Beta D Glucose 1 phosphate in the cytosol. Maltose phosphorylase (EC 2.4.1.8), encoded by WP_065537177.1.

Nicotinate and nicotinamide metabolism
- H+ + Nicotinate + 5-Phospho-alpha-D-ribose 1-diphosphate -> Nicotinate D-ribonucleotide + Diphosphate in the cytosol. NAPRTase (EC 2.4.2.11), encoded by WP_065537163.1.

Biomass and maintenance functions
- ATP + H2O -> ADP + H+ + Phosphate in the cytosol. Nucleoside-triphosphatase (ATP) (EC 3.6.4.9), encoded by WP_006828703.1 or WP_006828790.1 or WP_006830774.1.
- ATP + H2O -> ADP + H+ + Phosphate in the cytosol. ATP maintenance requirement (EC 3.6.1.15, 3.6.1.3, 3.6.1.5), spontaneous (no gene).

Respiration
- ATP + Diphosphate -> ADP + Inorganic triphosphate in the cytosol. Polyphosphate kinase, encoded by WP_006829644.1 or WP_083387725.1.
- ATP + Phosphate -> ADP + Diphosphate in the cytosol. Polyphosphate kinase, encoded by WP_006829644.1.

Raffinose Metabolism
- H2O + Raffinose -> D-Fructose + Melibiose in the cytosol. Raffinose hydrolyzing enzyme (EC 3.2.1.26), encoded by WP_006829274.1.

Glycogen and sucrose metabolism
- D-Fructose 6-phosphate + UDPglucose -> H+ + Sucrose 6-phosphate + UDP in the cytosol. Sucrose phosphate synthase (EC 2.4.1.14), no gene assigned.
- H2O + Sucrose 6-phosphate -> Phosphate + Sucrose in the cytosol. Sucrose-phosphate phosphatase (EC 3.1.3.24), encoded by WP_006830213.1.

Alanine, aspartate and glutamate metabolism
- Pyruvate + L-Serine <-> L-Alanine + Hydroxypyruvate in the cytosol. Serine-pyruvate aminotransferase (EC 2.6.1.51), encoded by WP_065536524.1.

Oxidoreduction of electron transfer metabolites
- H+ + NADPH + Succinyl-CoA <-> CoA + NADP+ + Succinic semialdehyde in the cytosol. Succinyl-coA reductase (NADPH) (EC 1.2.1.76), encoded by WP_006830289.1.

SUCC transport
- ATP [cytosol] + H2O [cytosol] + Succinate [extracellular space] -> ADP [cytosol] + H+ [cytosol] + Phosphate [cytosol] + Succinate [cytosol]. Succinate transport via ABC system, encoded by WP_065536908.1.

Cofactor and Prosthetic Group Metabolism
- Hydrogen peroxide + Reduced thioredoxin -> 2 H2O + Oxidized thioredoxin in the cytosol. Hydrogen peroxide reductase (thioredoxin) (EC 1.11.1.16), encoded by WP_006831078.1 or (WP_006828490.1 and WP_006830857.1) or (WP_006830857.1 and WP_006830978.1).

Glycine, serine, alanine, and threonine metabolism
- L-Allo-threonine -> Acetaldehyde + Glycine in the cytosol. L-allo-Threonine Aldolase (EC 4.1.2.5), encoded by WP_065536646.1.
- L-Threonine -> Acetaldehyde + Glycine in the cytosol. Threonine aldolase (EC 4.1.2.5), encoded by WP_065536646.1.

Thiamine metabolism
- H2O + Thiamin -> 4-Amino-5-hydroxymethyl-2-methylpyrimidine + 4-Methyl-5-(2-hydroxyethyl)-thiazole + H+ in the cytosol. Thiaminase (EC 3.5.99.2), encoded by WP_065536490.1.

Tryptophan metabolism
- 2-Oxoglutarate + L-Tryptophan <-> L-Glutamate + Indolepyruvate in the cytosol. Tryptophan transaminase (EC 2.6.1.27), encoded by WP_065536545.1 or WP_065537204.1.

Aminosugar metabolism
- H2O + UDP-N-acetyl-D-glucosamine -> N-Acetyl-D-mannosamine + H+ + UDP in the cytosol. UDP-N-acetyl-D-glucosamine 2-epimerase (Hydrolysis) (EC 5.1.3.7), encoded by WP_006829238.1.